Pathway: Galactose metabolism - Rubrobacter xylanophilus
KEGG pathway rxy00052
Organism: Rubrobacter xylanophilus (Prokaryotes > Bacteria > Actinomycetota > Rubrobacter)
The steps and any description are KEGG's general ones. This genome's genes are matched to them by orthology.
Class: Metabolism > Carbohydrate metabolism

[Reactions]
- UDP-alpha-D-galactose <=> UDP-glucose. UDP-glucose <=> UDP-alpha-D-galactose (R00291, EC 5.1.3.2). Catalysed by UDP-glucose 4-epimerase: Rxyl_1236, Rxyl_3113.
- D-Galactonate => 2-Dehydro-3-deoxy-D-galactonate. D-Galactonate <=> 2-Dehydro-3-deoxy-D-galactonate + H2O (R03033, EC 4.2.1.6). Catalysed by galactonate dehydratase: Rxyl_0547, Rxyl_0552.
- Galactitol => D-Tagatose. Galactitol + NAD+ <=> D-Tagatose + NADH + H+ (R02928, EC 1.1.1.16). Catalysed by galactitol 2-dehydrogenase / sorbitol dehydrogenase: Rxyl_3047.
- D-Tagatose 6-phosphate <=> D-Tagatose 1,6-bisphosphate. D-Tagatose 6-phosphate + ATP <=> D-Tagatose 1,6-bisphosphate + ADP (R03236, EC 2.7.1.11). Catalysed by ATP-dependent phosphofructokinase / diphosphate-dependent phosphofructokinase: Rxyl_2082, Rxyl_2588.
- alpha-D-Glucose <=> alpha-D-Glucose 6-phosphate. ATP + alpha-D-Glucose <=> ADP + alpha-D-Glucose 6-phosphate (R01786, EC 2.7.1.2). Catalysed by glucokinase: Rxyl_0889.
- Sucrose => D-Glucose + D-Fructose. Sucrose + H2O <=> D-Fructose + D-Glucose (R00801, EC 3.2.1.20). Catalysed by alpha-glucosidase: Rxyl_2099, Rxyl_3169.
